Organism: Herpetotheres cachinnans. Proteins placed by automatic annotation (unreviewed entries).

Other members. Genes: Bhmt (HERCAC_R13003, A0A7L0GEG9)

Pathway: L-methionine biosynthesis via de novo pathway (amino-acid biosynthesis) in Herpetotheres cachinnans.
